Fructose and mannose metabolism - Kaistella haifensis
KEGG pathway khi00051
Organism: Kaistella haifensis (Prokaryotes > Bacteria > Bacteroidota > Kaistella)
Projected from a reference pathway through KEGG orthologs, so not all of it need apply to this organism.
Class: Metabolism > Carbohydrate metabolism

[GDP-Man biosynthesis, Fru-6P => GDP-Man (module M01000, complete in this genome)]
Step 1: D-Fructose 6-phosphate <=> D-Mannose 6-phosphate. D-Mannose 6-phosphate <=> D-Fructose 6-phosphate (R00772, EC 5.3.1.8). Catalysed by mannose-6-phosphate isomerase: EG338_00995.
Step 2: D-Mannose 6-phosphate <=> D-Mannose 1-phosphate (R01818, EC 5.4.2.8). Catalysed by phosphomannomutase: glmM (EG338_03765).
Step 3: D-Mannose 1-phosphate => GDP-mannose. GTP + D-Mannose 1-phosphate <=> Diphosphate + GDP-mannose (R00885, EC 2.7.7.13). Catalysed by mannose-1-phosphate guanylyltransferase: EG338_03400.

[Further reactions]
- D-Fructose 6-phosphate => D-Fructose 1,6-bisphosphate. ATP + D-Fructose 6-phosphate <=> ADP + D-Fructose 1,6-bisphosphate (R00756, EC 2.7.1.11). Catalysed by 6-phosphofructokinase 1: pfkA (EG338_12865).
- D-Fructose 1,6-bisphosphate => D-Fructose 6-phosphate. D-Fructose 1,6-bisphosphate + H2O <=> D-Fructose 6-phosphate + Orthophosphate (R00762, EC 3.1.3.11). Catalysed by fructose-1,6-bisphosphatase I: EG338_06580.
- D-Fructose 1,6-bisphosphate <=> D-Glyceraldehyde 3-phosphate. D-Fructose 1,6-bisphosphate <=> Glycerone phosphate + D-Glyceraldehyde 3-phosphate (R01068, EC 4.1.2.13). Catalysed by fructose-bisphosphate aldolase, class II: fbaA (EG338_03050); fructose-bisphosphate aldolase, class I: EG338_04425.
- D-Glyceraldehyde 3-phosphate <=> Glycerone phosphate (R01015, EC 5.3.1.1). Catalysed by triosephosphate isomerase (TIM): EG338_11455.
- D-Fructose 1-phosphate <=> Glycerone phosphate + D-Glyceraldehyde (R02568, EC 4.1.2.13). Catalysed by fructose-bisphosphate aldolase, class II: fbaA; fructose-bisphosphate aldolase, class I: EG338_04425.
- D-Allose 6-phosphate <=> D-Allulose 6-phosphate (R09030, EC 5.3.1.6). Catalysed by ribose 5-phosphate isomerase B: rpiB (EG338_03645).

[Modules complete in this genome]
- GDP-Man biosynthesis, Fru-6P => GDP-Man (M01000)
